L-cysteine biosynthesis in Amycolatopsis jiangsuensis

Class: Amino-acid biosynthesis. Proteins placed by automatic annotation (unreviewed entries).

Sub-pathway: L-cysteine from L-homocysteine and L-serine
Step 1 of 2: cystathionine beta-synthase (EC 4.2.1.22). Genes: BJY18_005937 (A0A840J4U7)
  L-homocysteine + L-serine = L,L-cystathionine + H2O [RHEA:10112]
